Organism: Affinirhizobium rhizoryzae. Proteins placed by automatic annotation (unreviewed entries).

Other members. Genes: acpP (GGQ72_001095, A0A7W6LE66), GGQ72_000379 (A0A7W6PNF8)

Pathway: KDO(2)-lipid A biosynthesis (glycolipid biosynthesis) in Affinirhizobium rhizoryzae.
